Gemmobacter-aquarius (paromita98/RECONSTRUCTION-OF-GENOME-SCALE-METABOLIC-MODEL): L-ascorbate biosynthesis I (L-galactose pathway)
Organism: Paragemmobacter aquarius
6 reactions.

- GDP-mannose ⇌ GDP-L-galactose in the cytosol. GDPmannose 3,5-epimerase (EC 5.1.3.18), no gene assigned.
- Phosphate + H+ + GDP-L-galactose → GDP + L-Galactose 1-phosphate in the cytosol. rxn07493 (EC 2.7.7.69), no gene assigned.
- GDP-mannose ⇌ GDP-L-gulose in the cytosol. rxn07487 (EC 5.1.3.18), no gene assigned.
- NAD + L-Galactose ⇌ H+ + NADH + L-Galactono-1,4-lactone in the cytosol. L-galactose:NAD+ 1-oxidoreductase (EC 1.1.1.316), no gene assigned.
- 2 Cytochrome c3+ + L-Galactono-1,4-lactone → 3 H+ + 2 Cytochrome c2+ + L-Ascorbate in the cytosol. L-Galactono-1,4-lactone:ferricytochrome-c oxidoreductase (EC 1.3.2.3), no gene assigned.
- 2 Cytochrome c3+ + L-Ascorbate → 2 H+ + 2 Cytochrome c2+ + Dehydroascorbate in the cytosol. rxn07494 (EC 1.3.2.3), no gene assigned.